# Solute transport > carrier-mediated transport > MFS superfamily > DHA-1 family > metal chelator transporter (TCR)

Organism: Cardamine hirsuta
Source: MapMan bin assignment (PLAZA 5.0)

Genes assigned to this bin (4):
- CARHR107310
- CARHR107280
- CARHR180450
- CARHR107300

Identifier: 24.2.2.2.2
Parent bin: Solute transport > carrier-mediated transport > MFS superfamily > DHA-1 family
